# Cyanoamino acid metabolism - Desulfitobacterium hafniense DCB-2
KEGG pathway dhd00460
Organism: Desulfitobacterium hafniense DCB-2 (Prokaryotes > Bacteria > Clostridia > Desulfitobacterium)
The steps and any description are KEGG's general ones. This genome's genes are matched to them by orthology.
Class: Metabolism > Metabolism of other amino acids

Reactions:
  L-Asparagine => L-Aspartate. L-Asparagine + H2O <=> L-Aspartate + Ammonia (R00485, EC 3.5.1.1). Catalysed by L-asparaginase: Dhaf_3068.
  3-Cyano-L-alanine => gamma-Glutamyl-beta-cyanoalanine. 3-Cyano-L-alanine + L-Glutamate <=> gamma-Glutamyl-beta-cyanoalanine + H2O (R03970, EC 2.3.2.2). Catalysed by gamma-glutamyltranspeptidase / glutathione hydrolase: Dhaf_3867.
  3-Aminopropiononitrile => gamma-Glutamyl-beta-aminopropiononitrile. 3-Aminopropiononitrile + L-Glutamate <=> gamma-Glutamyl-beta-aminopropiononitrile + H2O (R03971, EC 2.3.2.2). Catalysed by gamma-glutamyltranspeptidase / glutathione hydrolase: Dhaf_3867.
  Glycine <=> L-Serine. 5,10-Methylenetetrahydrofolate + Glycine + H2O <=> Tetrahydrofolate + L-Serine (R00945, EC 2.1.2.1). Catalysed by glycine hydroxymethyltransferase: Dhaf_4826.
